A KEGG organism pathway
Organism: Natrialbaceae archaeon AArc-T1-2 (Prokaryotes > Archaea > Methanobacteriota > Natrarchaeobaculum)
The steps and any description are KEGG's general ones. This genome's genes are matched to them by orthology.

[Reactions]
- trans,trans-Farnesyl diphosphate => Presqualene diphosphate. 2 trans,trans-Farnesyl diphosphate <=> Diphosphate + Presqualene diphosphate (R00702, EC 2.5.1.21). Catalysed by farnesyl-diphosphate farnesyltransferase: QQ977_08780.
- Presqualene diphosphate => Squalene. Presqualene diphosphate + NADPH + H+ <=> Diphosphate + Squalene + NADP+ (R02872, EC 2.5.1.21). Catalysed by farnesyl-diphosphate farnesyltransferase: QQ977_08780.

This pathway is Sesquiterpenoid and triterpenoid biosynthesis - Natrialbaceae archaeon AArc-T1-2.
KEGG pathway nara00909
Class: Metabolism > Metabolism of terpenoids and polyketides
